D-alanine biosynthesis in Paenibacillus durus

Class: Amino-acid biosynthesis. Proteins placed by automatic annotation (unreviewed entries).

Sub-pathway: D-alanine from L-alanine
Step 1 of 1: alanine racemase (EC 5.1.1.1). Genes: PDUR_06960 (A0A089HLW7)
  L-alanine = D-alanine [RHEA:20249]
